A KEGG organism pathway
Organism: Roseivirga spongicola (Prokaryotes > Bacteria > Bacteroidota > Roseivirga)
Genes are placed on KEGG's reference pathway by orthology. The organism may not use every step.

## Reactions
* L-Aspartate => 4-Phospho-L-aspartate. ATP + L-Aspartate <=> ADP + 4-Phospho-L-aspartate (R00480, EC 2.7.2.4). Catalysed by aspartate kinase: T7867_04690, T7867_11630; bifunctional aspartokinase / homoserine dehydrogenase 1: thrA (T7867_16420).
* Sulfate => Adenylyl sulfate. ATP + Sulfate <=> Diphosphate + Adenylyl sulfate (R00529, EC 2.7.7.4). Catalysed by sulfate adenylyltransferase subunit 1: T7867_07335; sulfate adenylyltransferase subunit 2: cysD (T7867_07330).
* Pyruvate + L-Aspartate 4-semialdehyde => (2S,4S)-4-Hydroxy-2,3,4,5-tetrahydrodipicolinate. L-Aspartate 4-semialdehyde + Pyruvate <=> (2S,4S)-4-Hydroxy-2,3,4,5-tetrahydrodipicolinate + H2O (R10147, EC 4.3.3.7). Catalysed by 4-hydroxy-tetrahydrodipicolinate synthase: dapA (T7867_12805).
* (2S,4S)-4-Hydroxy-2,3,4,5-tetrahydrodipicolinate => 2,3,4,5-Tetrahydrodipicolinate. 2,3,4,5-Tetrahydrodipicolinate + NAD+ + H2O <=> (2S,4S)-4-Hydroxy-2,3,4,5-tetrahydrodipicolinate + NADH + H+ (R04198, EC 1.17.1.8). Catalysed by 4-hydroxy-tetrahydrodipicolinate reductase: dapB (T7867_18800).
* (2S,4S)-4-Hydroxy-2,3,4,5-tetrahydrodipicolinate => 2,3,4,5-Tetrahydrodipicolinate. 2,3,4,5-Tetrahydrodipicolinate + NADP+ + H2O <=> (2S,4S)-4-Hydroxy-2,3,4,5-tetrahydrodipicolinate + NADPH + H+ (R04199, EC 1.17.1.8). Catalysed by 4-hydroxy-tetrahydrodipicolinate reductase: dapB.

## Other genes on the map
* T7867_07055: aspartate-semialdehyde dehydrogenase [K00133; EC 1.2.1.11]

The pathway described above: Monobactam biosynthesis - Roseivirga spongicola
KEGG pathway rsr00261
Class: Metabolism > Biosynthesis of other secondary metabolites

Monobactams are beta-lactam antibiotics containing a monocyclic beta-lactam nucleus, which is structurally different from penicillin and cephalosporin core structures with another fused ring. This diagram shows biosynthesis of nocardicin A, a naturally occurring monobactam, via the pentapeptide formed by condensation of L-4-hydroxyphenylglycine (L-pHPG), L-arginine and L-serine. Other naturally occurring monobactams are also shown but the biosynthetic pathway is not yet fully characterized. Sulfazecin and other 3-aminomonobactamic acid derivatives are derived from serine or threonine, and tabtoxinine-beta-lactam is a phytotoxin. Aztreonam, a synthetic monobactam originally isolated as SQ 26,180 from Chromobacterium violaceum, is the first clinically used monobactam.
